A KEGG organism pathway
Organism: Deinococcus sonorensis (Prokaryotes > Bacteria > Deinococcota > Deinococcus)
The steps and any description are KEGG's general ones. This genome's genes are matched to them by orthology.
Only part of this genome's gene assignments is listed here.

## Reaction sequence 1 (genes listed for only part of it)
Step 1: Propanoyl-CoA => (S)-Methylmalonyl-CoA. Reaction R01859.
Step 2: (S)-Methylmalonyl-CoA <=> (R)-Methylmalonyl-CoA. (R)-Methylmalonyl-CoA <=> (S)-Methylmalonyl-CoA (R02765, EC 5.1.99.1). Catalysed by methylmalonyl-CoA/ethylmalonyl-CoA epimerase: mce (ABOD76_09610).
Step 3: (R)-Methylmalonyl-CoA <=> Succinyl-CoA (R00833, EC 5.4.99.2). Catalysed by methylmalonyl-CoA mutase: scpA (ABOD76_19600).

## Further reactions
  [Dihydrolipoyllysine-residue (2-methylpropanoyl)transferase] S-(3-methylbutanoyl)dihydrolipoyllysine => 3-Methylbutanoyl-CoA + Enzyme N6-(dihydrolipoyl)lysine. 3-Methylbutanoyl-CoA + Enzyme N6-(dihydrolipoyl)lysine <=> CoA + [Dihydrolipoyllysine-residue (2-methylpropanoyl)transferase] S-(3-methylbutanoyl)dihydrolipoyllysine (R04097, EC 2.3.1.168). Catalysed by 2-oxoisovalerate dehydrogenase E2 component (dihydrolipoyl transacylase): ABOD76_08245, ABOD76_09945.
  Enzyme N6-(dihydrolipoyl)lysine => Enzyme N6-(lipoyl)lysine. Enzyme N6-(dihydrolipoyl)lysine + NAD+ <=> Enzyme N6-(lipoyl)lysine + NADH + H+ (R07618, EC 1.8.1.4). Catalysed by dihydrolipoyl dehydrogenase: lpdA (ABOD76_09950), lpdA (ABOD76_11245).
  3-Methylbutanoyl-CoA => 3-Methylcrotonyl-CoA. 3-Methylbutanoyl-CoA + FAD <=> 3-Methylcrotonyl-CoA + FADH2 (R04095, EC 1.3.8.7). Catalysed by acyl-CoA dehydrogenase: ABOD76_11285.
  L-Leucine <=> 4-Methyl-2-oxopentanoate. L-Leucine + H2O + NAD+ <=> 4-Methyl-2-oxopentanoate + Ammonia + NADH + H+ (R01088, EC 1.4.1.9). Catalysed by leucine dehydrogenase: ABOD76_06255.
  [Dihydrolipoyllysine-residue (2-methylpropanoyl)transferase] S-(2-methylbutanoyl)dihydrolipoyllysine => (S)-2-Methylbutanoyl-CoA + Enzyme N6-(dihydrolipoyl)lysine. (S)-2-Methylbutanoyl-CoA + Enzyme N6-(dihydrolipoyl)lysine <=> CoA + [Dihydrolipoyllysine-residue (2-methylpropanoyl)transferase] S-(2-methylbutanoyl)dihydrolipoyllysine (R03174, EC 2.3.1.168). Catalysed by 2-oxoisovalerate dehydrogenase E2 component (dihydrolipoyl transacylase): ABOD76_08245, ABOD76_09945.
  (S)-2-Methylbutanoyl-CoA => 2-Methylbut-2-enoyl-CoA. (S)-2-Methylbutanoyl-CoA + Acceptor <=> 2-Methylbut-2-enoyl-CoA + Reduced acceptor (R03172, EC 1.3.8.7). Catalysed by acyl-CoA dehydrogenase: ABOD76_11285.
  2-Methylacetoacetyl-CoA => Propanoyl-CoA + Acetyl-CoA. Propanoyl-CoA + Acetyl-CoA <=> CoA + 2-Methylacetoacetyl-CoA (R00927, EC 2.3.1.16). Catalysed by acetyl-CoA acyltransferase: ABOD76_13830.
  Acetyl-CoA <=> Acetoacetyl-CoA. 2 Acetyl-CoA <=> CoA + Acetoacetyl-CoA (R00238, EC 2.3.1.16). Catalysed by acetyl-CoA acyltransferase: ABOD76_13830.
  [Dihydrolipoyllysine-residue (2-methylpropanoyl)transferase] S-(2-methylpropanoyl)dihydrolipoyllysine => 2-Methylpropanoyl-CoA + Enzyme N6-(dihydrolipoyl)lysine. 2-Methylpropanoyl-CoA + Enzyme N6-(dihydrolipoyl)lysine <=> CoA + [Dihydrolipoyllysine-residue (2-methylpropanoyl)transferase] S-(2-methylpropanoyl)dihydrolipoyllysine (R02662, EC 2.3.1.168). Catalysed by 2-oxoisovalerate dehydrogenase E2 component (dihydrolipoyl transacylase): ABOD76_08245, ABOD76_09945.
  2-Methylpropanoyl-CoA => 2-Methylprop-2-enoyl-CoA. 2-Methylpropanoyl-CoA + Acceptor <=> 2-Methylprop-2-enoyl-CoA + Reduced acceptor (R02661, EC 1.3.8.7). Catalysed by acyl-CoA dehydrogenase: ABOD76_11285.
  (S)-3-Hydroxyisobutyrate <=> (S)-Methylmalonate semialdehyde. (S)-3-Hydroxyisobutyrate + NAD+ <=> (S)-Methylmalonate semialdehyde + NADH + H+ (R05066, EC 1.1.1.31). Catalysed by 3-hydroxyisobutyrate dehydrogenase: ABOD76_01125.
  Acetoacetate <=> Acetoacetyl-CoA. Succinyl-CoA + Acetoacetate <=> Succinate + Acetoacetyl-CoA (R00410, EC 2.8.3.5). Catalysed by 3-oxoacid CoA-transferase subunit A: ABOD76_00370; 3-oxoacid CoA-transferase subunit B: ABOD76_02505.
  L-Valine <=> 3-Methyl-2-oxobutanoic acid. L-Valine + H2O + NAD+ <=> 3-Methyl-2-oxobutanoic acid + Ammonia + NADH + H+ (R01434, EC 1.4.1.9). Catalysed by leucine dehydrogenase: ABOD76_06255.
  2-Methyl-3-oxopropanoate => Propanoyl-CoA. 2-Methyl-3-oxopropanoate + CoA + NAD+ <=> Propanoyl-CoA + CO2 + NADH + H+ (R00922, EC 1.2.1.27). Catalysed by malonate-semialdehyde dehydrogenase (acetylating) / methylmalonate-semialdehyde dehydrogenase: ABOD76_10425.

The pathway described above: Valine, leucine and isoleucine degradation - Deinococcus sonorensis
KEGG pathway dsc00280
Class: Metabolism > Amino acid metabolism
